One subsystem of EMBL GEMs Roseovarius albus CECT 7450, a genome-scale metabolic model of Roseovarius albus CECT 7450: 20 reactions and 21 genes.
The model file names no subsystems; reactions are grouped by the subsystem or pathway that their identifiers have in BiGG, VMH, KEGG or MetaCyc, so a group may be only a fragment of its pathway.

reaction | equation | compartment | EC | gene rule | PMID
Adenylosuccinate synthase | L-Aspartate + GTP + IMP => N6-(1,2-Dicarboxyethyl)-AMP + GDP + 2 H+ + Phosphate | cytosol | 6.3.4.4 | WP_085803615.1 | -
Adenylsuccinate lyase | N6-(1,2-Dicarboxyethyl)-AMP <=> AMP + Fumarate | cytosol | 4.3.2.2 | WP_085805739.1 | -
Adenylosuccinate lyase | (S)-2-[5-Amino-1-(5-phospho-D-ribosyl)imidazole-4-carboxamido]succinate <=> 5-Amino-1-(5-Phospho-D-ribosyl)imidazole-4-carboxamide + Fumarate | cytosol | 4.3.2.2 | WP_085805739.1 | -
Phosphoribosylaminoimidazolecarboxamide formyltransferase | 10-Formyltetrahydrofolate + 5-Amino-1-(5-Phospho-D-ribosyl)imidazole-4-carboxamide <=> 5-Formamido-1-(5-phospho-D-ribosyl)imidazole-4-carboxamide + 5,6,7,8-Tetrahydrofolate | cytosol | 2.1.2.3 | WP_085806981.1 | -
IMP cyclohydrolase | H2O + IMP <=> 5-Formamido-1-(5-phospho-D-ribosyl)imidazole-4-carboxamide | cytosol | 3.5.4.10 | WP_085806981.1 | -
Phosphoribosylglycinamide formyltransferase | 10-Formyltetrahydrofolate + N1-(5-Phospho-D-ribosyl)glycinamide <=> N2-Formyl-N1-(5-phospho-D-ribosyl)glycinamide + H+ + 5,6,7,8-Tetrahydrofolate | cytosol | 2.1.2.2 | WP_085804059.1 | -
Phosphoribosylformylglycinamidine synthase | ATP + N2-Formyl-N1-(5-phospho-D-ribosyl)glycinamide + L-Glutamine + H2O => ADP + 2-(Formamido)-N1-(5-phospho-D-ribosyl)acetamidine + L-Glutamate + H+ + Phosphate | cytosol | 6.3.5.3 | WP_085805911.1 | -
Phosphoribosylaminoimidazole synthase | ATP + 2-(Formamido)-N1-(5-phospho-D-ribosyl)acetamidine => ADP + 5-amino-1-(5-phospho-D-ribosyl)imidazole + 2 H+ + Phosphate | cytosol | 6.3.3.1 | WP_085804058.1 | -
Aspartate carbamoyltransferase | L-Aspartate + Carbamoyl phosphate => N-Carbamoyl-L-aspartate + H+ + Phosphate | cytosol | 2.1.3.2 | WP_085804332.1 | -
Dihydroorotase | (S)-Dihydroorotate + H2O <=> N-Carbamoyl-L-aspartate + H+ | cytosol | 3.5.2.3 | WP_085804145.1 or WP_085804334.1 or WP_085805871.1 | -
CTP synthase (glutamine) | ATP + L-Glutamine + H2O + UTP => ADP + CTP + L-Glutamate + 2 H+ + Phosphate | cytosol | 6.3.4.2 | WP_085803613.1 | -
Dihydoorotic acid dehydrogenase (quinone8) | (S)-Dihydroorotate + Ubiquinone-8 => Orotate + Ubiquinol-8 | cytosol | - | - | -
Orotate phosphoribosyltransferase | Orotidine 5'-phosphate + Diphosphate <=> Orotate + 5-Phospho-alpha-D-ribose 1-diphosphate | cytosol | 2.4.2.10 | WP_085805870.1 | -
Glutamine phosphoribosyldiphosphate amidotransferase | L-Glutamine + H2O + 5-Phospho-alpha-D-ribose 1-diphosphate => L-Glutamate + Diphosphate + 5-Phospho-beta-D-ribosylamine | cytosol | 2.4.2.14 | WP_085805857.1 or WP_085806585.1 | -
Phosphoribosylglycinamide synthase | ATP + Glycine + 5-Phospho-beta-D-ribosylamine <=> ADP + N1-(5-Phospho-D-ribosyl)glycinamide + H+ + Phosphate | cytosol | 6.3.4.13 | WP_085804058.1 or WP_085804316.1 | -
IMP dehydrogenase | H2O + IMP + NAD+ => H+ + NADH + Xanthosine 5'-phosphate | cytosol | 1.1.1.205 | WP_085805186.1 | -
GMP synthase | ATP + Ammonium + Xanthosine 5'-phosphate => AMP + GMP + 2 H+ + Diphosphate | cytosol | 6.3.5.2 | WP_085803692.1 or WP_085804961.1 | -
GMP synthase | ATP + L-Glutamine + H2O + Xanthosine 5'-phosphate => AMP + L-Glutamate + GMP + 2 H+ + Diphosphate | cytosol | 6.3.5.2 | WP_085803692.1 or WP_085804961.1 or WP_085805234.1 | -
Orotidine-5'-phosphate decarboxylase | H+ + Orotidine 5'-phosphate => CO2 + UMP | cytosol | 4.1.1.23 | WP_085807674.1 | -
Phosphoribosylaminoimidazolesuccinocarboxamide synthase | 5-amino-1-(5-phospho-D-ribosyl)imidazole-4-carboxylate + L-Aspartate + ATP => (S)-2-[5-Amino-1-(5-phospho-D-ribosyl)imidazole-4-carboxamido]succinate + ADP + H+ + Phosphate | cytosol | 6.3.2.6 | WP_085804077.1 | -

Subsystem: Purine and Pyrimidine Biosynthesis